Pathway: Efferocytosis - Emys orbicularis (European pond turtle)
KEGG pathway eob04148
Organism: Emys orbicularis (European pond turtle) (Eukaryotes > Animals > Reptiles > Testudines)
Derived from the reference map by orthology, which does not show that the pathway is active here.
Only part of this genome's gene assignments is listed here.
Class: Cellular Processes > Transport and catabolism

Interactions and regulation (reference wiring, genes placed by orthology)
  Key: -> activation, -| inhibition, => induced expression, =| repressed expression, --- binding, -+- dissociation, ..> indirect effect, -/- lost interaction, ... state change.
  CASP3 -| ATP8A1 group (ATP8A1, ATP8A2, ATP11C, ATP11B, ATP11A)
  ATP8A1 group --- CDC50A
  ATP8A1 group ... Phosphatidylserine
  ATP --- P2RY2/P2RY12
  UTP --- P2RY2/P2RY12
  Sphingosine 1-phosphate --- S1PR1
  S1PR1 -> NFATC2 group (NFATC2, NFATC1, NFATC3, NFATC4)
  NFATC2 group => HIF1A/ARNT
  THBS1 --- CD36
  CD36 -> MAP2K1/MAP2K2 (indirect effect)
  ANO6 group (ANO6, ANO3, ANO4, ANO5, 135893490 [ANO7]) ... Phosphatidylserine
  Phosphatidylserine --- MFGE8; GAS6
  MFGE8 --- ITGAV
  ITGAV --- ITGB3/ITGB5
  ITGB3/ITGB5 --- PTK2
  GAS6 --- TYRO3
  TYRO3 --- ELMO1
  ELMO1 --- DOCK1
  DOCK1 -> RAC1
  RAC1 -> ABCA1
  CALR --- LRP1
  CRKL -> DOCK1 (binding/association)
  RAB5A/RAB5B/RAB5C --- TGFBRAP1 group (TGFBRAP1, VPS16, VPS18, VPS33A, 135889150 [VPS11])
  S-Adenosyl-L-methionine -> DNMT3A
  DNMT3A -| DUSP8 group (DUSP8, DUSP4, DUSP5, DUSP7, DUSP16) (indirect effect)
  135883619 [PQLC2] ... L-Arginine
  VPS16 group (VPS16, VPS18, VPS33A, VPS39, VPS41, 135889150 [VPS11]) --- RAB7A/RAB7B
  CEBPB => PPARG
  PPARG --- RXRA
  PPARG => GAS6; MFGE8; CD36
  LIPA -> NR1H3; PPARD/PPARG
  NR1H3 => ABCA1
  PLA2G15 -> PPARD/PPARG
  PTGS2 -> Prostaglandin E2 (indirect effect)
  Prostaglandin E2 -> PTGER4
  PTGER4 -> CREB1 (indirect effect)
  ATP2A2/ATP2A3/ATP2A1 -| CAMK2B group (CAMK2B, CAMK2D, CAMK2G, CAMK2A) (indirect effect)
  CAMK2B group phosphorylates MAPK14 group (MAPK14, MAPK12, MAPK13, MAPK11)
  MAPK14 group phosphorylates MAPKAPK2
  MAPKAPK2 ... ALOX5 (phosphorylation)

Genes
  ALOX5 (135881250): arachidonate 5-lipoxygenase [K00461; EC 1.13.11.34]
  LIPA (135881899): lysosomal acid lipase/cholesteryl ester hydrolase [K01052; EC 3.1.1.13]
  ARG2 (135877762): arginase [K01476; EC 3.5.3.1]
  ODC1 (135876843): ornithine decarboxylase [K01581; EC 4.1.1.17]
  CASP3 (135879011): caspase 3 [K02187; EC 3.4.22.56]
  PANX1 (135895346): pannexin 1 [K03443]
  PTGER4 (135880665): prostaglandin E receptor 4 [K04261]
  P2RY2 (135893566): P2Y purinoceptor 2 [K04269]
  S1PR1 (135882445): sphingosine 1-phosphate receptor 1 [K04288]
  P2RY12 (135883821): P2Y purinoceptor 12 [K04298]
  MAP2K1 (135884495): mitogen-activated protein kinase kinase 1 [K04368; EC 2.7.12.2]
  MAP2K2 (135894034): mitogen-activated protein kinase kinase 2 [K04369; EC 2.7.12.2]
  RAC1 (135884928): Ras-related C3 botulinum toxin substrate 1 [K04392]
  CRKL (135890228): C-crk adapter molecule crk [K04438]
  MAPK14 (135876983): p38 MAP kinase [K04441; EC 2.7.11.24]
  MAPK12 (135878385): p38 MAP kinase [K04441; EC 2.7.11.24]
  MAPK13 (135878776): p38 MAP kinase [K04441; EC 2.7.11.24]
  MAPK11 (135895196): p38 MAP kinase [K04441; EC 2.7.11.24]
  MAPKAPK2 (135877525): mitogen-activated protein kinase-activated protein kinase 2 [K04443; EC 2.7.11.1]
  NFATC1 (135874219): nuclear factor of activated T-cells, cytoplasmic 1 [K04446]
  JAK2 (135880166): Janus kinase 2 [K04447; EC 2.7.10.2]
  DUSP8 (135878378): dual specificity protein phosphatase [K04459; EC 3.1.3.16, 3.1.3.48]
  DUSP4 (135879181): dual specificity protein phosphatase [K04459; EC 3.1.3.16, 3.1.3.48]
  DUSP5 (135880875): dual specificity protein phosphatase [K04459; EC 3.1.3.16, 3.1.3.48]
  DUSP7 (135881180): dual specificity protein phosphatase [K04459; EC 3.1.3.16, 3.1.3.48]
  DUSP16 (135894442): dual specificity protein phosphatase [K04459; EC 3.1.3.16, 3.1.3.48]
  PPARD (135877476): peroxisome proliferator-activated receptor delta [K04504]
  CAMK2B (135873428): calcium/calmodulin-dependent protein kinase (CaM kinase) II [K04515; EC 2.7.11.17]
  CAMK2D (135879165): calcium/calmodulin-dependent protein kinase (CaM kinase) II [K04515; EC 2.7.11.17]
  CAMK2G (135881162): calcium/calmodulin-dependent protein kinase (CaM kinase) II [K04515; EC 2.7.11.17]
  CAMK2A (135882301): calcium/calmodulin-dependent protein kinase (CaM kinase) II [K04515; EC 2.7.11.17]
  LRP1 (135891690): low-density lipoprotein receptor-related protein 1 (alpha-2-macroglobulin receptor) [K04550]
  SPHK2 (135893113): sphingosine kinase [K04718; EC 2.7.1.91]
  TYRO3 (135878245): TYRO3 protein tyrosine kinase 3 [K05116; EC 2.7.10.1]
  GAS6 (135889417): growth arrest-specific protein 6 [K05464]
  ABCA1 (135880497): ATP-binding cassette, subfamily A (ABC1), member 1 [K05641]
  PTK2 (135874076): focal adhesion kinase 1 [K05725; EC 2.7.10.2]
  ATP2A2 (135890589): P-type Ca2+ transporter type 2A [K05853; EC 7.2.2.10]
  ATP2A3 (135890978): P-type Ca2+ transporter type 2A [K05853; EC 7.2.2.10]
  ATP2A1 (135894327): P-type Ca2+ transporter type 2A [K05853; EC 7.2.2.10]
  CREB1 (135885926): cyclic AMP-responsive element-binding protein 1 [K05870]
  ADAM17 (135875988): disintegrin and metalloproteinase domain-containing protein 17 [K06059; EC 3.4.24.86]
  PLA2G15 (135888776): lysophospholipase III [K06129; EC 3.1.1.5]
  CD36 (135889045): CD36 antigen [K06259]
  ITGAV (135885307): integrin alpha V [K06487]
  ITGB3 (135894629): integrin beta 3 [K06493]
  ITGB5 (135885422): integrin beta 5 [K06588]
  ADAM10 (135884278): disintegrin and metalloproteinase domain-containing protein 10 [K06704; EC 3.4.24.81]
  ADAM9 (135873599): disintegrin and metalloproteinase domain-containing protein 9 [K06834; EC 3.4.24.-]
  135880855: disintegrin and metalloproteinase domain-containing protein 9 [K06834; EC 3.4.24.-]
  PTPN11 (135890204): tyrosine-protein phosphatase non-receptor type 11 [K07293; EC 3.1.3.48]
  135893424: tyrosine-protein phosphatase non-receptor type 11 [K07293; EC 3.1.3.48]
  SLC2A1 (135893389): MFS transporter, SP family, solute carrier family 2 (facilitated glucose transporter), member 1 [K07299]
  RAB14 (135891157): Ras-related protein Rab-14 [K07881]
  RAB5A (135873473): Ras-related protein Rab-5A [K07887]
  RAB5B (135891711): Ras-related protein Rab-5B [K07888]
  RAB5C (135894445): Ras-related protein Rab-5C [K07889]
  RAB7A (135881936): Ras-related protein Rab-7A [K07897; EC 3.6.5.2]
  RAB7B (135878476): Ras-related protein Rab-7B [K07898]
  CALR (135891580): calreticulin [K08057]
  HIF1A (135877290): hypoxia-inducible factor 1 alpha [K08268]
  RXRA (135891218): retinoid X receptor alpha [K08524]
  PPARG (135880878): peroxisome proliferator-activated receptor gamma [K08530]
  NR1H3 (135877281): liver X receptor alpha [K08536]
  CPT1A (135878709): carnitine O-palmitoyltransferase 1, liver isoform [K08765; EC 2.3.1.21]
  ARNT (135892153): aryl hydrocarbon receptor nuclear translocator [K09097]
  CEBPB (135886841): CCAAT/enhancer binding protein (C/EBP), beta [K10048]
  CH25H (135880780): cholesterol 25-hydroxylase [K10223; EC 1.14.99.38]
  PTGS2 (135882629): prostaglandin-endoperoxide synthase 2 [K11987; EC 1.14.99.1]
  ELMO1 (135873602): engulfment and cell motility protein 1 [K12366]
  SGK1 (135876588): serum/glucocorticoid-regulated kinase 1 [K13302; EC 2.7.11.1]
  DOCK1 (135881735): dedicator of cytokinesis protein 1 [K13708]
  ATP8A1 (135879150): phospholipid-transporting ATPase [K14802; EC 7.6.2.1]
  ATP8A2 (135895240): phospholipid-transporting ATPase [K14802; EC 7.6.2.1]
  THBS1 (135878551): thrombospondin 1 [K16857]
  MFGE8 (135884768): lactadherin [K17253]
  NFATC2 (135886480): nuclear factor of activated T-cells, cytoplasmic 2 [K17332]
  NFATC3 (135888611): nuclear factor of activated T-cells, cytoplasmic 3 [K17333]
  NFATC4 (135886666): nuclear factor of activated T-cells, cytoplasmic 4 [K17334]
  DNMT3A (135875658): DNA (cytosine-5)-methyltransferase 3 [K17398; EC 2.1.1.37]
  ANO5 (135877575): anoctamin-5 [K19480]
  ANO3 (135876988): anoctamin-3 [K19498]
  ANO4 (135881682): anoctamin-4 [K19499]
  ANO6 (135878398): anoctamin-6 [K19500]
  135893490: anoctamin-7 [K19501]
  CPT1B (135876189): carnitine O-palmitoyltransferase 1, muscle isoform [K19523; EC 2.3.1.21]
  TGFBRAP1 (135891565): vacuolar protein sorting-associated protein 3 [K20177]
  135889150: vacuolar protein sorting-associated protein 11 [K20179]
  VPS16 (135879718): vacuolar protein sorting-associated protein 16 [K20180]
  VPS18 (135878238): vacuolar protein sorting-associated protein 18 [K20181]
  VPS33A (135890358): vacuolar protein sorting-associated protein 33A [K20182]
  VPS39 (135878729): Vam6/Vps39-like protein vacuolar protein sorting-associated protein 39 [K20183]
  VPS41 (135874040): vacuolar protein sorting-associated protein 41 [K20184]
  135883619: solute carrier family 66 (lysosomal lysine-arginine transporter), member 1 [K23678]
  MEGF10 (135880150): multiple epidermal growth factor-like domains protein 10/11 [K24068]
  MEGF11 (135884537): multiple epidermal growth factor-like domains protein 10/11 [K24068]
  ATP11C (135883568): phospholipid-transporting ATPase [K26934; EC 7.6.2.1]
  ATP11B (135884141): phospholipid-transporting ATPase [K26934; EC 7.6.2.1]
  ATP11A (135895428): phospholipid-transporting ATPase [K26934; EC 7.6.2.1]
  CDC50A (135875745): cell cycle control protein 50 [K26935]
